# Pentose phosphate pathway - Colwellia sp. PAMC 21821
KEGG pathway colw00030
Organism: Colwellia sp. PAMC 21821 (Prokaryotes > Bacteria > other Gammaproteobacteria > Colwellia)
The steps and any description are KEGG's general ones. This genome's genes are matched to them by orthology.
Class: Metabolism > Carbohydrate metabolism

The pentose phosphate pathway is a process of glucose turnover that produces NADPH as reducing equivalents and pentoses as essential parts of nucleotides. There are two different phases in the pathway. One is irreversible oxidative phase in which glucose-6P is converted to ribulose-5P by oxidative decarboxylation, and NADPH is generated. The other is reversible non-oxidative phase in which phosphorylated sugars are interconverted to generate xylulose-5P, ribulose-5P, and ribose-5P. Phosphoribosyl pyrophosphate (PRPP) formed from ribose-5P is an activated compound used in the biosynthesis of histidine and purine/pyrimidine nucleotides. This pathway map also shows the Entner-Doudoroff pathway where 6-P-gluconate is dehydrated and then cleaved into pyruvate and glyceraldehyde-3P.

## Pentose phosphate pathway (Pentose phosphate cycle) (module M00004, complete in this genome)
Step 1: beta-D-Glucose 6-phosphate => D-Glucono-1,5-lactone 6-phosphate. beta-D-Glucose 6-phosphate + NADP+ <=> D-Glucono-1,5-lactone 6-phosphate + NADPH + H+ (R02736, EC 1.1.1.363, 1.1.1.49). Catalysed by glucose-6-phosphate 1-dehydrogenase: A3Q33_16755. Alternatively: beta-D-Glucose 6-phosphate + NAD+ <=> D-Glucono-1,5-lactone 6-phosphate + NADH + H+ (R10907, EC 1.1.1.363). Catalysed by glucose-6-phosphate 1-dehydrogenase: A3Q33_16755.
Step 2: D-Glucono-1,5-lactone 6-phosphate => 6-Phospho-D-gluconate. D-Glucono-1,5-lactone 6-phosphate + H2O <=> 6-Phospho-D-gluconate (R02035, EC 3.1.1.31). Catalysed by 6-phosphogluconolactonase: A3Q33_16760.
Step 3: 6-Phospho-D-gluconate => D-Ribulose 5-phosphate. 6-Phospho-D-gluconate + NADP+ <=> D-Ribulose 5-phosphate + CO2 + NADPH + H+ (R01528, EC 1.1.1.44). Catalysed by 6-phosphogluconate dehydrogenase: A3Q33_16790. Alternatively: 6-Phospho-D-gluconate + NAD+ <=> D-Ribulose 5-phosphate + CO2 + NADH + H+ (R10221, EC 1.1.1.343). Catalysed by 6-phosphogluconate dehydrogenase: A3Q33_16790.
Step 4: D-Ribulose 5-phosphate <=> D-Xylulose 5-phosphate (R01529, EC 5.1.3.1). Catalysed by ribulose-phosphate 3-epimerase: A3Q33_10025.
Step 5: From the product of step 3: D-Ribulose 5-phosphate <=> D-Ribose 5-phosphate. D-Ribose 5-phosphate <=> D-Ribulose 5-phosphate (R01056, EC 5.3.1.6). Catalysed by ribose 5-phosphate isomerase A: A3Q33_04330.
Step 6: D-Ribose 5-phosphate + D-Xylulose 5-phosphate <=> Sedoheptulose 7-phosphate + D-Glyceraldehyde 3-phosphate. Sedoheptulose 7-phosphate + D-Glyceraldehyde 3-phosphate <=> D-Ribose 5-phosphate + D-Xylulose 5-phosphate (R01641, EC 2.2.1.1). Catalysed by transketolase: A3Q33_04670, A3Q33_17450.
Step 7: Sedoheptulose 7-phosphate + D-Glyceraldehyde 3-phosphate <=> D-Erythrose 4-phosphate + D-Fructose 6-phosphate (R08575, EC 2.2.1.2). Catalysed by transaldolase: A3Q33_03375, A3Q33_17455.
Step 8: D-Erythrose 4-phosphate + D-Xylulose 5-phosphate <=> D-Fructose 6-phosphate + D-Glyceraldehyde 3-phosphate. D-Fructose 6-phosphate + D-Glyceraldehyde 3-phosphate <=> D-Erythrose 4-phosphate + D-Xylulose 5-phosphate (R01067, EC 2.2.1.1). Catalysed by transketolase: A3Q33_04670, A3Q33_17450.
Step 9: D-Fructose 6-phosphate <=> alpha-D-Glucose 6-phosphate. alpha-D-Glucose 6-phosphate <=> D-Fructose 6-phosphate (R13199, EC 5.3.1.9). Catalysed by glucose-6-phosphate isomerase: A3Q33_00715, A3Q33_04185, pgi (A3Q33_14755), pgi (A3Q33_17445).
Step 10: alpha-D-Glucose 6-phosphate <=> beta-D-Glucose 6-phosphate (R02739, EC 5.3.1.9). Catalysed by glucose-6-phosphate isomerase: A3Q33_00715, A3Q33_04185, pgi.

## Entner-Doudoroff pathway, glucose-6P => glyceraldehyde-3P + pyruvate (module M00008, complete in this genome)
Step 1: beta-D-Glucose 6-phosphate => D-Glucono-1,5-lactone 6-phosphate. Reaction R02736 (A3Q33_16755), as in step 1 of module M00004.
Step 2: D-Glucono-1,5-lactone 6-phosphate => 6-Phospho-D-gluconate. Reaction R02035 (A3Q33_16760), as in step 2 of module M00004.
Step 3: 6-Phospho-D-gluconate => 2-Dehydro-3-deoxy-6-phospho-D-gluconate. 6-Phospho-D-gluconate <=> 2-Dehydro-3-deoxy-6-phospho-D-gluconate + H2O (R02036, EC 4.2.1.12). Catalysed by phosphogluconate dehydratase: A3Q33_16765.
Step 4: 2-Dehydro-3-deoxy-6-phospho-D-gluconate <=> D-Glyceraldehyde 3-phosphate + Pyruvate (R05605, EC 4.1.2.14). Catalysed by 2-dehydro-3-deoxyphosphogluconate aldolase / (4S)-4-hydroxy-2-oxoglutarate aldolase: A3Q33_13255, A3Q33_16775.

## Further reactions
D-Fructose 1,6-bisphosphate <=> D-Glyceraldehyde 3-phosphate. D-Fructose 1,6-bisphosphate <=> Glycerone phosphate + D-Glyceraldehyde 3-phosphate (R01068, EC 4.1.2.13). Catalysed by fructose-bisphosphate aldolase, class II: A3Q33_04685, A3Q33_18130, A3Q33_15025.
D-Ribose 5-phosphate <=> 5-Phospho-alpha-D-ribose 1-diphosphate. ATP + D-Ribose 5-phosphate <=> AMP + 5-Phospho-alpha-D-ribose 1-diphosphate (R01049, EC 2.7.6.1). Catalysed by ribose-phosphate pyrophosphokinase: A3Q33_02495.
2-Dehydro-3-deoxy-D-gluconate => 2-Dehydro-3-deoxy-6-phospho-D-gluconate. ATP + 2-Dehydro-3-deoxy-D-gluconate <=> ADP + 2-Dehydro-3-deoxy-6-phospho-D-gluconate (R01541, EC 2.7.1.45). Catalysed by 2-dehydro-3-deoxygluconokinase: A3Q33_13250.
D-Fructose 1,6-bisphosphate => D-Fructose 6-phosphate. D-Fructose 1,6-bisphosphate + H2O <=> D-Fructose 6-phosphate + Orthophosphate (R00762, EC 3.1.3.11). Catalysed by fructose-1,6-bisphosphatase I: A3Q33_11060; fructose-1,6-bisphosphatase III: A3Q33_15030.
alpha-D-Glucose 6-phosphate <=> beta-D-Fructose 6-phosphate (R02740, EC 5.3.1.9). Catalysed by glucose-6-phosphate isomerase: A3Q33_00715, A3Q33_04185, pgi.
D-Gluconic acid => 2-Keto-D-gluconic acid. D-Gluconic acid + FAD <=> 2-Keto-D-gluconic acid + FADH2 (R01741, EC 1.1.99.3). Catalysed by gluconate 2-dehydrogenase gamma chain: A3Q33_09005.
D-Glucono-1,5-lactone => D-Gluconic acid. D-Glucono-1,5-lactone + H2O <=> D-Gluconic acid (R01519, EC 3.1.1.17). Catalysed by gluconolactonase: A3Q33_18080, A3Q33_17425.
alpha-D-Ribose 1-phosphate <=> D-Ribose 5-phosphate (R01057, EC 5.4.2.2, 5.4.2.7). Catalysed by phosphoglucomutase: A3Q33_00745, A3Q33_13525; phosphopentomutase: A3Q33_16945.
2-Deoxy-D-ribose 1-phosphate <=> 2-Deoxy-D-ribose 5-phosphate (R02749, EC 5.4.2.7). Catalysed by phosphopentomutase: A3Q33_16945.
2-Deoxy-D-ribose 5-phosphate <=> D-Glyceraldehyde 3-phosphate. 2-Deoxy-D-ribose 5-phosphate <=> D-Glyceraldehyde 3-phosphate + Acetaldehyde (R01066, EC 4.1.2.4). Catalysed by deoxyribose-phosphate aldolase: A3Q33_16930.

## Modules complete in this genome
Pentose phosphate pathway (Pentose phosphate cycle) (M00004)
PRPP biosynthesis, ribose-5P => PRPP (M00005)
Pentose phosphate pathway, oxidative phase, glucose-6P => ribulose-5P (M00006)
Pentose phosphate pathway, non-oxidative phase, fructose-6P => ribose-5P (M00007)
Entner-Doudoroff pathway, glucose-6P => glyceraldehyde-3P + pyruvate (M00008)
